Lipoprotein biosynthesis (diacylglyceryl transfer) in Nocardia macrotermitis

Class: Protein modification. Proteins placed by automatic annotation (unreviewed entries).

Member: phosphatidylglycerol--prolipoprotein diacylglyceryl transferase (EC 2.5.1.145). Genes: lgt (NRB20_42990, A0A7K0D643)
  L-cysteinyl-[prolipoprotein] + a 1,2-diacyl-sn-glycero-3-phospho-(1'-sn-glycerol) = an S-1,2-diacyl-sn-glyceryl-L-cysteinyl-[prolipoprotein] + sn-glycerol 1-phosphate + H(+) [RHEA:56712]
